A KEGG organism pathway
Organism: Bacterioplanoides sp. SCSIO 12839 (Prokaryotes > Bacteria > other Gammaproteobacteria > Bacterioplanoides)
Genes are placed on KEGG's reference pathway by orthology. The organism may not use every step.
Only part of this genome's gene assignments is listed here.

Genes:
  xthA (KFF03_08865): exodeoxyribonuclease III [K01142; EC 3.1.11.2]
  KFF03_15345: exodeoxyribonuclease III [K01142; EC 3.1.11.2]
  KFF03_15580: DNA-3-methyladenine glycosylase I [K01246; EC 3.2.2.20]
  ligA (KFF03_06670): NAD-dependent DNA ligase LigA [K01972; EC 6.5.1.2]
  polA (KFF03_16945): DNA polymerase I [K02335; EC 2.7.7.7]
  mutY (KFF03_15290): A/G-specific adenine glycosylase [K03575; EC 3.2.2.31]
  ung (KFF03_03150): uracil-DNA glycosylase [K03648; EC 3.2.2.27]
  recJ (KFF03_12210): single-stranded-DNA-specific exonuclease [K07462; EC 3.1.-.-]
  mutM (KFF03_02190): bifunctional DNA-formamidopyrimidine glycosylase/DNA-(apurinic or apyrimidinic site) lyase [K10563; EC 3.2.2.23, 4.2.99.18]
  nth (KFF03_04050): endonuclease III [K10773; EC 3.2.2.-, 4.2.99.18]

This pathway is Base excision repair - Bacterioplanoides sp. SCSIO 12839.
KEGG pathway bacz03410
Class: Genetic Information Processing > Replication and repair
